A KEGG organism pathway
Organism: Weissella soli (Prokaryotes > Bacteria > Bacilli > Weissella)
Genes are placed on KEGG's reference pathway by orthology. The organism may not use every step.
Only part of this genome's gene assignments is listed here.

Reaction sequence 1
1. Dimethylallyl diphosphate + Isopentenyl diphosphate => Geranyl diphosphate. Dimethylallyl diphosphate + Isopentenyl diphosphate <=> Diphosphate + Geranyl diphosphate (R01658, EC 2.5.1.1). Catalysed by geranylgeranyl diphosphate synthase, type II: ggpS (WSWS_01205).
2. Geranyl diphosphate + Isopentenyl diphosphate => trans,trans-Farnesyl diphosphate. Geranyl diphosphate + Isopentenyl diphosphate <=> Diphosphate + trans,trans-Farnesyl diphosphate (R02003, EC 2.5.1.10). Catalysed by geranylgeranyl diphosphate synthase, type II: ggpS.
3. trans,trans-Farnesyl diphosphate + Isopentenyl diphosphate => Geranylgeranyl diphosphate. trans,trans-Farnesyl diphosphate + Isopentenyl diphosphate <=> Diphosphate + Geranylgeranyl diphosphate (R02061, EC 2.5.1.29). Catalysed by geranylgeranyl diphosphate synthase, type II: ggpS.

Reaction sequence 2 (genes listed for only part of it)
1. Acetyl-CoA <=> Acetoacetyl-CoA. Reaction R00238.
2. Acetoacetyl-CoA + Acetyl-CoA => (S)-3-Hydroxy-3-methylglutaryl-CoA. (S)-3-Hydroxy-3-methylglutaryl-CoA + CoA <=> Acetyl-CoA + H2O + Acetoacetyl-CoA (R01978, EC 2.3.3.10). Catalysed by hydroxymethylglutaryl-CoA synthase: WSWS_01082.
3. (S)-3-Hydroxy-3-methylglutaryl-CoA => (R)-Mevalonate. Reaction R02082.
4. (R)-Mevalonate => (R)-5-Phosphomevalonate. ATP + (R)-Mevalonate <=> ADP + (R)-5-Phosphomevalonate (R02245, EC 2.7.1.36). Catalysed by mevalonate kinase: WSWS_00597.
5. (R)-5-Phosphomevalonate => (R)-5-Diphosphomevalonate. ATP + (R)-5-Phosphomevalonate <=> ADP + (R)-5-Diphosphomevalonate (R03245, EC 2.7.4.2). Catalysed by phosphomevalonate kinase: WSWS_00595.
6. (R)-5-Diphosphomevalonate => Isopentenyl diphosphate. ATP + (R)-5-Diphosphomevalonate <=> ADP + Orthophosphate + Isopentenyl diphosphate + CO2 (R01121, EC 4.1.1.33). Catalysed by diphosphomevalonate decarboxylase: mvaD (WSWS_00596).
7. Isopentenyl diphosphate <=> Dimethylallyl diphosphate (R01123, EC 5.3.3.2). Catalysed by isopentenyl-diphosphate Delta-isomerase: WSWS_00594.

Further reactions
(S)-3-Hydroxy-3-methylglutaryl-CoA <=> (R)-Mevalonate. (R)-Mevalonate + CoA + 2 NAD+ <=> (S)-3-Hydroxy-3-methylglutaryl-CoA + 2 NADH + 2 H+ (R02081, EC 1.1.1.88). Catalysed by hydroxymethylglutaryl-CoA reductase: mvaA (WSWS_01541).
4-(Cytidine 5'-diphospho)-2-C-methyl-D-erythritol => 2-Phospho-4-(cytidine 5'-diphospho)-2-C-methyl-D-erythritol. 4-(Cytidine 5'-diphospho)-2-C-methyl-D-erythritol + ATP <=> 2-Phospho-4-(cytidine 5'-diphospho)-2-C-methyl-D-erythritol + ADP (R05634, EC 2.7.1.148). Catalysed by 4-diphosphocytidyl-2-C-methyl-D-erythritol kinase: ispE (WSWS_00294).
trans,trans-Farnesyl diphosphate => di-trans,poly-cis-Undecaprenyl diphosphate. trans,trans-Farnesyl diphosphate + 8 Isopentenyl diphosphate <=> di-trans,poly-cis-Undecaprenyl diphosphate + 8 Diphosphate (R06447, EC 2.5.1.31). Catalysed by undecaprenyl diphosphate synthase: uppS (WSWS_00331).

Name of this pathway: Terpenoid backbone biosynthesis - Weissella soli
KEGG pathway wso00900
Class: Metabolism > Metabolism of terpenoids and polyketides

Modules complete in this genome
C10-C20 isoprenoid biosynthesis, bacteria (M00364)
